Gut microbiome atlas model msp_1472c: Valine, leucine and isoleucine degradation
Organism: unclassified Paraeggerthella (metagenomic species pangenome msp_1472c)
6 reactions.
The model file names no subsystems; reactions are grouped by the subsystem or pathway that their identifiers have in BiGG, VMH, KEGG or MetaCyc, so a group may be only a fragment of its pathway.

reaction | equation | compartment | EC | gene rule | PMID
rxn00806: L-Leucine:2-oxoglutarate aminotransferase | 2-Oxoglutarate + L-Leucine <=> L-Glutamate + 4MOP | cytosol | 2.6.1.42, 2.6.1.6, 2.6.1.67 | - | -
rxn00903: L-Valine:2-oxoglutarate aminotransferase | 2-Oxoglutarate + L-Valine <=> L-Glutamate + 3-Methyl-2-oxobutanoate | cytosol | 2.6.1.42, 2.6.1.6 | - | -
rxn01575: L-Isoleucine:2-oxoglutarate aminotransferase | 2-Oxoglutarate + L-Isoleucine <=> L-Glutamate + 3MOP | cytosol | 2.6.1.42 | - | -
rxn02888: 3-Hydroxyisopentyl-CoA hydro-lyase | 3-Hydroxyisovaleryl-CoA => H2O + Dimethylacryloyl-CoA | cytosol | 4.2.1.17 | - | -
rxn02934: (2S,3S)-3-Hydroxy-2-methylbutanoyl-CoA hydro-liase | 2-methyl-3-hydroxy-butyryl-CoA <=> H2O + Tiglyl-CoA | cytosol | 4.2.1.17 | - | -
rxn02949: (S)-3-Hydroxyisobutyryl-CoA hydro-lyase | H2O + Methacrylyl-CoA <=> (S)-3-Hydroxyisobutyryl-CoA | cytosol | 4.2.1.17 | - | -